L-rhamnose degradation in Lacticaseibacillus manihotivorans DSM 13343 = JCM 12514

Class: Carbohydrate degradation. Proteins placed by automatic annotation (unreviewed entries).

Sub-pathway: glycerone phosphate from L-rhamnose
Step 1 of 3: L-rhamnose isomerase (EC 5.3.1.14). Genes: rhaA (FD01_GL001635, A0A0R1RHT8)
  L-rhamnopyranose = L-rhamnulose [RHEA:23160]
Step 2 of 3: rhamnulokinase (EC 2.7.1.5). Genes: rhaB (FD01_GL001637, A0A0R1RE88)
  L-rhamnulose + ATP = L-rhamnulose 1-phosphate + ADP + H(+) [RHEA:20117]
Step 3 of 3: rhamnulose-1-phosphate aldolase (EC 4.1.2.19). Genes: rhaD (FD01_GL001634, A0A0R1R7M9)
  L-rhamnulose 1-phosphate = (S)-lactaldehyde + dihydroxyacetone phosphate [RHEA:19689]
